Heme biosynthesis in Pediococcus claussenii ATCC BAA-344

Genome GCF_000237995.1 (Bacilli); 8 of 14 orthologous groups present.

- GlnS, Glutamyl-tRNA synthetase (COG0008; EC 6.1.1.17): PECL_RS01775 (WP_014214884.1, 497 aa)
- HemA, Glutamyl-tRNA reductase (COG0373; EC 1.2.1.70): PECL_RS06800 (WP_014215834.1, 419 aa)
- HemL, Glutamate-1-semialdehyde aminotransferase (COG0001; EC 5.4.3.8): PECL_RS06785 (WP_014215831.1, 427 aa)
- HemB, Delta-aminolevulinic acid dehydratase (porphobilinogen synthase) (COG0113; EC 4.2.1.24): PECL_RS06790 (WP_014215832.1, 328 aa)
- HemC, Porphobilinogen deaminase (COG0181; EC 2.5.1.61): PECL_RS06795 (WP_014215833.1, 313 aa)
- HemD, Uroporphyrinogen-III synthase (COG1587; EC 4.2.1.75): PECL_RS06760 (WP_041534643.1, 236 aa)
- FldA, Protoporphyrinogen IX dehydrogenase (menaquionone) (COG0716; EC 1.3.5.3): PECL_RS05925 (WP_014215666.1, 151 aa), PECL_RS06755 (WP_014215825.1, 150 aa), PECL_RS09700 (WP_014214984.1, 151 aa)
- CysG2, Siroheme synthase (precorrin-2 oxidase/ferrochelatase domain) (COG1648; EC 1.3.1.76): PECL_RS06805 (WP_231952008.1, 143 aa)
Not found in this genome: HemE (COG0407), HemF (COG0408), HemN (COG0635), HemY (COG1232), HemJ (COG1981), HemH (COG0276)
